# Protein homeostasis > ubiquitin-proteasome system > 26S proteasome > 19S regulatory particle > base subcomplex > regulatory component RPN13

Organism: Oryza sativa Japonica Group
Source: MapMan bin assignment (MapMan store resource 541)

Genes assigned to this bin (1):
- LOC4339809 (26S proteasome regulatory subunit RPN13)

Identifier: 19.2.5.2.1.10
Parent bin: Protein homeostasis > ubiquitin-proteasome system > 26S proteasome > 19S regulatory particle > base subcomplex
